Chloroalkane and chloroalkene degradation in unclassified Erysipelatoclostridium (metagenomic species pangenome msp_1700)
Subsystem of Gut microbiome atlas model msp_1700, a genome-scale metabolic model of unclassified Erysipelatoclostridium (metagenomic species pangenome msp_1700). It holds 5 reactions.
The model file names no subsystems; reactions are grouped by the subsystem or pathway that their identifiers have in BiGG, VMH, KEGG or MetaCyc, so a group may be only a fragment of its pathway.

1. Chloroacetaldehyde:NAD+ oxidoreductase (rxn03598), EC 1.2.1.3
   H2O + NAD + 2-Chloroethanal => NADH + 2 H+ + Chloroacetic acid  (cytosol)

2. trans-3-Chloro-2-propene-1-ol:NAD+ oxidoreductase (rxn14054), EC 1.1.1.1
   NAD + trans-3-Chloro-2-propene-1-ol <=> NADH + H+ + 3-Chloroallyl aldehyde  (cytosol)

3. rxn03552, EC 1.2.1.3
   H2O + 3-Chloroallyl aldehyde => 3 H+ + trans-3-Chloroacrylic acid  (cytosol)

4. cis-3-Chloro-2-propene-1-ol:NAD+ oxidoreductase (rxn14089), EC 1.1.1.1
   NAD + cis-3-Chloro-2-propene-1-ol <=> NADH + H+ + cis-3-Chloroallyl aldehyde  (cytosol)

5. rxn06890, EC 1.2.1.3
   H2O + cis-3-Chloroallyl aldehyde => 3 H+ + cis-3-Chloroacrylic acid  (cytosol)